Organism: Zostera marina
Source: MapMan bin assignment (PLAZA 5.0)

Receptor protein (1):
Zosma03g20240

Transducer (3):
Zosma04g20250, Zosma05g07440, Zosma13g00070

Substrate adaptor of SCF ubiquitin ligase (3):
Zosma01g20630, Zosma03g36780, Zosma05g23080

MapMan bin: Phytohormone action > gibberellin > perception and signal transduction
Identifier: 11.6.2
Parent bin: Phytohormone action > gibberellin
Child terms with annotated genes: Phytohormone action > gibberellin > perception and signal transduction > receptor protein (GID1) (1); Phytohormone action > gibberellin > perception and signal transduction > signal transducer (DELLA) (3); Phytohormone action > gibberellin > perception and signal transduction > substrate adaptor of SCF ubiquitin ligase (SLY) (3)
